Pathway: Glycine, serine and threonine metabolism - Pseudooceanicola algae
KEGG pathway palw00260
Organism: Pseudooceanicola algae (Prokaryotes > Bacteria > Alphaproteobacteria > Pseudooceanicola)
Derived from the reference map by orthology, which does not show that the pathway is active here.
Class: Metabolism > Amino acid metabolism

Serine is derived from 3-phospho-D-glycerate, an intermediate of glycolysis, and glycine is derived from serine. Threonine is an essential amino acid, which animals cannot synthesize. In bacteria and plants, threonine is derived from aspartate.

[Ectoine biosynthesis, aspartate => ectoine (module M00033, complete in this genome)]
(1) L-Aspartate => 4-Phospho-L-aspartate. ATP + L-Aspartate <=> ADP + 4-Phospho-L-aspartate (R00480, EC 2.7.2.4). Catalysed by aspartate kinase: ask (PSAL_023160), lysC (PSAL_001700).
(2) 4-Phospho-L-aspartate => L-Aspartate 4-semialdehyde. L-Aspartate 4-semialdehyde + Orthophosphate + NADP+ <=> 4-Phospho-L-aspartate + NADPH + H+ (R02291, EC 1.2.1.11). Catalysed by aspartate-semialdehyde dehydrogenase: asd2 (PSAL_030250).
(3) L-Aspartate 4-semialdehyde => L-2,4-Diaminobutanoate. L-Glutamate + L-Aspartate 4-semialdehyde <=> 2-Oxoglutarate + L-2,4-Diaminobutanoate (R06977, EC 2.6.1.76). Catalysed by diaminobutyrate-2-oxoglutarate transaminase: ectB (PSAL_023180); L-2,4-diaminobutyrate transaminase: spuC_3 (PSAL_034650).
(4) L-2,4-Diaminobutanoate => N(gamma)-Acetyldiaminobutyrate. L-2,4-Diaminobutanoate + Acetyl-CoA <=> N(gamma)-Acetyldiaminobutyrate + CoA (R06978, EC 2.3.1.178). Catalysed by L-2,4-diaminobutyric acid acetyltransferase: ectA (PSAL_023190).
(5) N(gamma)-Acetyldiaminobutyrate => Ectoine. N(gamma)-Acetyldiaminobutyrate <=> H2O + Ectoine (R06979, EC 4.2.1.108). Catalysed by L-ectoine synthase: ectC (PSAL_023170).

[Serine biosynthesis, glycerate-3P => serine (module M00020, complete in this genome)]
(1) 3-Phospho-D-glycerate <=> 3-Phosphonooxypyruvate. 3-Phospho-D-glycerate + NAD+ <=> 3-Phosphonooxypyruvate + NADH + H+ (R01513, EC 1.1.1.95). Catalysed by D-3-phosphoglycerate dehydrogenase / 2-oxoglutarate reductase: serA (PSAL_028270).
(2) 3-Phosphonooxypyruvate <=> O-Phospho-L-serine. O-Phospho-L-serine + 2-Oxoglutarate <=> 3-Phosphonooxypyruvate + L-Glutamate (R04173, EC 2.6.1.52). Catalysed by phosphoserine aminotransferase: serC (PSAL_028260).
(3) O-Phospho-L-serine => L-Serine. O-Phospho-L-serine + H2O <=> L-Serine + Orthophosphate (R00582, EC 3.1.3.3). Catalysed by phosphoserine phosphatase: PSAL_028230.

[Betaine biosynthesis, choline => betaine (module M00555, complete in this genome)]
(1) Choline => Betaine aldehyde. Choline + Acceptor <=> Betaine aldehyde + Reduced acceptor (R01025, EC 1.1.99.1). Catalysed by choline dehydrogenase: betA (PSAL_001730).
(2) Betaine aldehyde => Betaine. Betaine aldehyde + NAD+ + H2O <=> Betaine + NADH + 2 H+ (R02565, EC 1.2.1.8). Catalysed by betaine-aldehyde dehydrogenase: betB_1 (PSAL_001740). Alternatively: Betaine aldehyde + NADP+ + H2O <=> Betaine + NADPH + 2 H+ (R02566, EC 1.2.1.8). Catalysed by betaine-aldehyde dehydrogenase: betB_1.

[Glycine cleavage system (module M00621, complete in this genome)]
(1) Glycine + Lipoylprotein <=> [Protein]-S8-aminomethyldihydrolipoyllysine + CO2 (R03425, EC 1.4.4.2). Catalysed by glycine cleavage system P protein (glycine dehydrogenase): gcvP (PSAL_022100).
(2) [Protein]-S8-aminomethyldihydrolipoyllysine + Tetrahydrofolate <=> Dihydrolipoylprotein + 5,10-Methylenetetrahydrofolate + Ammonia (R04125, EC 2.1.2.10). Catalysed by glycine cleavage system T protein (aminomethyltransferase): gcvT (PSAL_022120).
(3) Dihydrolipoylprotein => Lipoylprotein. Dihydrolipoylprotein + NAD+ <=> Lipoylprotein + NADH + H+ (R03815, EC 1.8.1.4). Catalysed by dihydrolipoyl dehydrogenase: lpd3 (PSAL_019160), lpd (PSAL_011100).
(4) From the substrate of step 2: Glycine + Tetrahydrofolate => Ammonia + 5,10-Methylenetetrahydrofolate. Glycine + Tetrahydrofolate + NAD+ <=> 5,10-Methylenetetrahydrofolate + Ammonia + CO2 + NADH + H+ (R01221, EC 1.4.1.27). Catalysed by glycine cleavage system P protein (glycine dehydrogenase): gcvP; dihydrolipoyl dehydrogenase: lpd3, lpd; glycine cleavage system T protein (aminomethyltransferase): gcvT; glycine cleavage system H protein: gcvH (PSAL_022110).

[Threonine biosynthesis, aspartate => homoserine => threonine (module M00018, partly present)]
(1) L-Aspartate => 4-Phospho-L-aspartate. Reaction R00480 (ask, lysC), as in step 1 of module M00033.
(2) 4-Phospho-L-aspartate => L-Aspartate 4-semialdehyde. Reaction R02291 (asd2), as in step 2 of module M00033.
(3) L-Aspartate 4-semialdehyde <=> L-Homoserine. L-Homoserine + NAD+ <=> L-Aspartate 4-semialdehyde + NADH + H+ (R01773, EC 1.1.1.3). Catalysed by homoserine dehydrogenase: hom (PSAL_003990). Alternatively: L-Homoserine + NADP+ <=> L-Aspartate 4-semialdehyde + NADPH + H+ (R01775, EC 1.1.1.3). Catalysed by homoserine dehydrogenase: hom.
(4) L-Homoserine => O-Phospho-L-homoserine. Reaction R01771. No gene is listed for this step.
(5) O-Phospho-L-homoserine => L-Threonine. O-Phospho-L-homoserine + H2O <=> L-Threonine + Orthophosphate (R01466, EC 4.2.3.1). Catalysed by threonine synthase: thrC (PSAL_001580).

[Betaine degradation, bacteria, betaine => pyruvate (module M00975, partly present)]
(1) Betaine => N,N-Dimethylglycine. Reaction R13016. No gene is listed for this step.
(2) N,N-Dimethylglycine => Sarcosine. N,N-Dimethylglycine + Tetrahydrofolate + Electron-transferring flavoprotein <=> Sarcosine + 5,10-Methylenetetrahydrofolate + Reduced electron-transferring flavoprotein (R01565, EC 1.5.8.4). Catalysed by dimethylglycine dehydrogenase: abo_2 (PSAL_018780), abo_1 (PSAL_009130).
(3) Sarcosine => Glycine. Sarcosine + H2O + Oxygen <=> Glycine + Formaldehyde + Hydrogen peroxide (R00610, EC 1.5.3.1). Catalysed by sarcosine oxidase, subunit alpha: soxA_2 (PSAL_012210); sarcosine oxidase, subunit beta: soxB_2 (PSAL_012250); sarcosine oxidase, subunit delta: soxD_2 (PSAL_012220); sarcosine oxidase, subunit gamma: PSAL_012200. Alternatively: Sarcosine + Tetrahydrofolate + Oxygen <=> Glycine + 5,10-Methylenetetrahydrofolate + Hydrogen peroxide (R12967, EC 1.5.3.24). Catalysed by sarcosine oxidase, subunit alpha: soxA_2; sarcosine oxidase, subunit beta: soxB_2; sarcosine oxidase, subunit delta: soxD_2; sarcosine oxidase, subunit gamma: PSAL_012200.
(4) Glycine <=> L-Serine. 5,10-Methylenetetrahydrofolate + Glycine + H2O <=> Tetrahydrofolate + L-Serine (R00945, EC 2.1.2.1). Catalysed by glycine hydroxymethyltransferase: glyA2 (PSAL_016190).
(5) L-Serine => Pyruvate. L-Serine <=> Pyruvate + Ammonia (R00220, EC 4.3.1.17, 4.3.1.19). Catalysed by L-serine dehydratase: sdaB (PSAL_002310); threonine dehydratase: ilvA (PSAL_027100), thadh (PSAL_031410), psdht (PSAL_034610).

[Ectoine degradation, ectoine => aspartate (module M00919, partly present)]
(1) Ectoine => N(alpha)-Acetyl-L-2,4-diaminobutyrate. Ectoine + H2O <=> N(alpha)-Acetyl-L-2,4-diaminobutyrate (R09800, EC 3.5.4.44). Catalysed by ectoine hydrolase: doeA (PSAL_009750).
(2) N(alpha)-Acetyl-L-2,4-diaminobutyrate => L-2,4-Diaminobutanoate. Reaction R09801. No gene is listed for this step.
(3) L-2,4-Diaminobutanoate => L-Aspartate 4-semialdehyde. Reaction R06977 (ectB, spuC_3), as in step 3 of module M00033.
(4) L-Aspartate 4-semialdehyde => L-Aspartate. L-Aspartate 4-semialdehyde + NAD+ + H2O <=> L-Aspartate + NADH + H+ (R09805, EC 1.2.1.-). Catalysed by aspartate-semialdehyde dehydrogenase: gabD (PSAL_034640).

[Further reactions]
* 5-Hydroxyectoine <=> (2S,3S)-2-Acetamido-3-hydroxy-4-aminobutyrate. 5-Hydroxyectoine + H2O <=> (2S,3S)-2-Acetamido-3-hydroxy-4-aminobutyrate (R13638, EC 3.5.4.44). Catalysed by ectoine hydrolase: doeA.
* L-Threonine <=> Glycine. L-Threonine <=> Glycine + Acetaldehyde (R00751, EC 4.1.2.48). Catalysed by threonine aldolase: ltaE (PSAL_016220).
* Aminoacetone => Methylglyoxal. Aminoacetone + H2O + Oxygen <=> Methylglyoxal + Ammonia + Hydrogen peroxide (R02529, EC 1.4.3.21). Catalysed by primary-amine oxidase: PSAL_015140.
* Glycine <=> Glyoxylate. Glycine + 2-Oxoglutarate <=> Glyoxylate + L-Glutamate (R00372, EC 2.6.1.44). Catalysed by alanine-glyoxylate transaminase / serine-glyoxylate transaminase / serine-pyruvate transaminase: sgaA (PSAL_002240).
* Creatine => Sarcosine. Creatine + H2O <=> Sarcosine + Urea (R01566, EC 3.5.3.3). Catalysed by creatinase: PSAL_024750.
* Glycine => 5-Aminolevulinate. Succinyl-CoA + Glycine <=> 5-Aminolevulinate + CoA + CO2 (R00830, EC 2.3.1.37). Catalysed by 5-aminolevulinate synthase: hemA (PSAL_006280).
* Glycine <=> L-Allothreonine. L-Allothreonine <=> Glycine + Acetaldehyde (R06171, EC 4.1.2.48). Catalysed by threonine aldolase: ltaE.
* L-Threonine => 2-Oxobutanoate. L-Threonine <=> 2-Oxobutanoate + Ammonia (R00996, EC 4.3.1.19). Catalysed by threonine dehydratase: ilvA, thadh, psdht.
* L-Serine <=> Hydroxypyruvate. L-Serine + Pyruvate <=> Hydroxypyruvate + L-Alanine (R00585, EC 2.6.1.51). Catalysed by alanine-glyoxylate transaminase / serine-glyoxylate transaminase / serine-pyruvate transaminase: sgaA.
* L-Serine <=> Glycine. L-Serine + Glyoxylate <=> Hydroxypyruvate + Glycine (R00588, EC 2.6.1.45). Catalysed by alanine-glyoxylate transaminase / serine-glyoxylate transaminase / serine-pyruvate transaminase: sgaA.
* L-Serine => L-Tryptophan. L-Serine + Indoleglycerol phosphate <=> L-Tryptophan + D-Glyceraldehyde 3-phosphate + H2O (R02722, EC 4.2.1.20). Catalysed by tryptophan synthase alpha chain: trpA (PSAL_032110); tryptophan synthase beta chain: trpB (PSAL_032020).
* D-Glycerate <=> Hydroxypyruvate. D-Glycerate + NAD+ <=> Hydroxypyruvate + NADH + H+ (R01388, EC 1.1.1.81). Catalysed by glyoxylate/hydroxypyruvate reductase: ghrA (PSAL_031800).
* D-Glycerate <=> Hydroxypyruvate. D-Glycerate + NADP+ <=> Hydroxypyruvate + NADPH + H+ (R01392, EC 1.1.1.79, 1.1.1.81). Catalysed by glyoxylate/hydroxypyruvate reductase: ghrA.
* D-Glycerate => 2-Phospho-D-glycerate. D-Glycerate + ATP <=> 2-Phospho-D-glycerate + ADP (R08572, EC 2.7.1.165). Catalysed by glycerate 2-kinase: ttuD (PSAL_024710).
* 2-Phospho-D-glycerate <=> 3-Phospho-D-glycerate (R01518, EC 5.4.2.11, 5.4.2.12). Catalysed by 2,3-bisphosphoglycerate-dependent phosphoglycerate mutase: gpmA (PSAL_037910); 2,3-bisphosphoglycerate-independent phosphoglycerate mutase: gpmI (PSAL_023400).

[Compounds on the reference map, across all species]
CO2; Ammonia; Pyruvate; Glycine; Glyoxylate; L-Aspartate; L-Serine; L-Tryptophan; L-Cysteine; Tetrahydrofolate; 2-Oxobutanoate; Choline; 5,10-Methylenetetrahydrofolate; Hydroxypyruvate; L-Threonine; 3-Phospho-D-glycerate; Sarcosine; D-Glycerate; L-Homoserine; Creatine; 5-Aminolevulinate; L-Aspartate 4-semialdehyde; Methylglyoxal; Betaine aldehyde; Guanidinoacetate; 2-Phospho-D-glycerate; Betaine; D-Serine; 1,3-Diaminopropane; O-Phospho-L-serine; N,N-Dimethylglycine; O-Phospho-L-homoserine; [Protein]-S8-aminomethyldihydrolipoyllysine; Aminoacetone; Lipoylprotein; L-Cystathionine; Phosphatidylserine; Dihydrolipoylprotein; 4-Phospho-L-aspartate; (R)-1-Aminopropan-2-ol; 3-Phosphonooxypyruvate; L-2,4-Diaminobutanoate; L-2-Amino-3-oxobutanoic acid; L-Allothreonine; Ectoine; N(gamma)-Acetyldiaminobutyrate; 5-Hydroxyectoine; N(alpha)-Acetyl-L-2,4-diaminobutyrate

[Modules complete in this genome]
* Serine biosynthesis, glycerate-3P => serine (M00020)
* Ectoine biosynthesis, aspartate => ectoine (M00033)
* Betaine biosynthesis, choline => betaine (M00555)
* Glycine cleavage system (M00621)

[Related pathways]
* Glycolysis / Gluconeogenesis; Citrate cycle (TCA cycle); Purine metabolism; Alanine, aspartate and glutamate metabolism; Cysteine and methionine metabolism; Valine, leucine and isoleucine biosynthesis; Lysine biosynthesis; Arginine and proline metabolism; Cyanoamino acid metabolism; D-Amino acid metabolism; Glycerophospholipid metabolism; Pyruvate metabolism; Glyoxylate and dicarboxylate metabolism; Propanoate metabolism; Methane metabolism; Porphyrin metabolism; Sulfur metabolism
